Organism: Physcomitrium patens
Source: MapMan bin assignment (PLAZA 5.0)

Component (1):
- LOC112281342 (protein PELOTA 1)

GTPase component (1):
LOC112282947

MapMan bin: Protein biosynthesis > mRNA quality control > NGD No-Go Decay > DOM34-HBS1 aberrant mRNA detection complex
Identifier: 17.3.3.1
Parent bin: Protein biosynthesis > mRNA quality control > NGD No-Go Decay
Child terms with annotated genes: Protein biosynthesis > mRNA quality control > NGD No-Go Decay > DOM34-HBS1 aberrant mRNA detection complex > component DOM34/LML1 (1); Protein biosynthesis > mRNA quality control > NGD No-Go Decay > DOM34-HBS1 aberrant mRNA detection complex > GTPase component HBS1/SPL33/SKI7 (1)
